Organism: Oryza alta
Source: MapMan bin assignment (PLAZA 5.0)

Genes assigned to this bin (12):
GWHGAZTO060877 GWHGAZTO023192 GWHGAZTO022277 GWHGAZTO008535 GWHGAZTO005317 GWHGAZTO026256 GWHGAZTO000644 GWHGAZTO076198 GWHGAZTO001622 GWHGAZTO027150 GWHGAZTO077029 GWHGAZTO057668

MapMan bin: Cytoskeleton organisation > microfilament network > myosin microfilament-based motor protein activities > myosin receptor (MyoB)
Identifier: 20.2.4.3
Parent bin: Cytoskeleton organisation > microfilament network > myosin microfilament-based motor protein activities
